# Bacterial secretion system - Pseudomonas triclosanedens
KEGG pathway ptrl03070
Organism: Pseudomonas triclosanedens (Prokaryotes > Bacteria > other Gammaproteobacteria > Pseudomonas)
The steps and any description are KEGG's general ones. This genome's genes are matched to them by orthology.
Only part of this genome's gene assignments is listed here.
Class: Environmental Information Processing > Membrane transport

Gram-negative bacteria secrete a wide range of proteins whose functions include biogenesis of organelles, such as pilli and flagella, nutrient acquisition, virulence, and efflux of drugs and other toxins. Six distinct secretion systems have been shown to mediate protein export through the inner and outer membranes of Gram-negative bacteria. These pathways are highly conserved throughout the Gram-negative bacterial species. In Gram-positive bacteria, secreted proteins are commonly translocated across the single membrane by the Sec pathway or the two-arginine (Tat) pathway.

Genes:
OU419_09370: type II/IV secretion system protein [K02454; EC 7.4.2.8]
OU419_27050: GspE/PulE family protein [K02454; EC 7.4.2.8]
secA (OU419_05800): preprotein translocase subunit SecA [K03070; EC 7.4.2.8]
secB (OU419_26500): preprotein translocase subunit SecB [K03071]
secD (OU419_22145): preprotein translocase subunit SecD [K03072]
secE (OU419_03265): preprotein translocase subunit SecE [K03073]
secF (OU419_22140): preprotein translocase subunit SecF [K03074]
secG (OU419_24230): preprotein translocase subunit SecG [K03075]
secY (OU419_03430): preprotein translocase subunit SecY [K03076]
ffh (OU419_21855): signal recognition particle protein [K03106; EC 3.6.5.4]
ftsY (OU419_02090): fused signal recognition particle receptor [K03110]
tatB (OU419_02390): sec-independent protein translocase protein TatB [K03117]
tatC (OU419_02385): sec-independent protein translocase protein TatC [K03118]
yajC (OU419_22150): preprotein translocase subunit YajC [K03210]
yidC (OU419_28840): YidC/Oxa1 family membrane protein insertase [K03217]
tssI (OU419_04225): type VI secretion system secreted protein VgrG [K11904]
tssI (OU419_04345): type VI secretion system secreted protein VgrG [K11904]
tssI (OU419_13620): type VI secretion system secreted protein VgrG [K11904]
tssI (OU419_15245): type VI secretion system secreted protein VgrG [K11904]
tssI (OU419_18110): type VI secretion system secreted protein VgrG [K11904]
tssI (OU419_22515): type VI secretion system secreted protein VgrG [K11904]
tssJ (OU419_04255): type VI secretion system protein VasD [K11906]
tssH (OU419_04275): type VI secretion system protein VasG [K11907]
tssH (OU419_18100): type VI secretion system protein VasG [K11907]
OU419_04235: serine/threonine-protein phosphatase [K11915; EC 3.1.3.16]
OU419_25790: TolC family outer membrane protein [K12340]
